EMBL GEMs Kiloniella spongiae MEBiC09566: Tyrosine metabolism
Organism: Kiloniella spongiae MEBiC09566
8 reactions and 4 genes.
The model file names no subsystems; reactions are grouped by the subsystem or pathway that their identifiers have in BiGG, VMH, KEGG or MetaCyc, so a group may be only a fragment of its pathway.

1. 4 Hydroxyphenylpyruvateoxygen oxidoreductase, EC 1.13.11.27
   3-(4-Hydroxyphenyl)pyruvate + O2 -> CO2 + Homogentisate  (cytosol)
   Genes: WP_047765219.1

2. Homogentisateoxygen 1 2 oxidoreductase  decyclizing, EC 1.13.11.5
   O2 + Homogentisate -> H+ + 4 Maleylacetoacetate  (cytosol)

3. Maleylacetoacetate isomerase, EC 5.2.1.2
   4 Maleylacetoacetate -> 4 Fumarylacetoacetate  (cytosol)
   Genes: WP_047765088.1

4. Fumarylacetoacetase, EC 3.7.1.2
   H2O + 4 Fumarylacetoacetate -> Acetoacetate + Fumarate + H+  (cytosol)

5. 4 carboxy 2 hydroxymuconate 6 semialdehyde dehydrogenase, EC 1.2.1.60
   H2O + NAD+ + 2-Hydroxy-5-carboxymethylmuconate-Semialdehyde -> 2 H+ + NADH + 5-Carboxymethyl-2-hydroxymuconate  (cytosol)

6. 5 carboxymethyl 2 hydroxymuconate delta isomerase, EC 5.3.3.10
   5-Carboxymethyl-2-hydroxymuconate -> 5-Carboxy-2-oxohept-3-enedioate  (cytosol)

7. 2-hydroxyhepta-2,4-diene-1,7-dioate isomerase
   2-Hydroxyhepta-2-4-dienedioate <-> 2-Oxohept-3-ene-1,7-dioate  (cytosol)
   Genes: WP_047762626.1 or WP_047763655.1

8. 2-oxo-hept-3-ene-1,7-dioate hydratase, EC 4.2.1.-
   H2O + 2-Oxohept-3-ene-1,7-dioate -> 2,4-Dihydroxyhept-2-enedioate  (cytosol)